MapMan bin: Enzyme classification > EC_2 transferases > EC_2.1 transferase transferring one-carbon group
Species: Vanilla planifolia
Database: MapMan bin assignment (PLAZA 5.0)
Identifier: 50.2.1
Parent bin: Enzyme classification > EC_2 transferases

Genes assigned to this bin (45):
- HPP92_025459
- HPP92_023872
- HPP92_017851
- HPP92_023854
- HPP92_023851
- HPP92_012258
- HPP92_015214
- HPP92_023868
- HPP92_020789
- HPP92_023853
- HPP92_015145
- HPP92_008163
- HPP92_028199
- HPP92_028717
- HPP92_008162
- HPP92_015227
- HPP92_007044
- HPP92_023871
- HPP92_015215
- HPP92_015217
- HPP92_023852
- HPP92_015220
- HPP92_009295
- HPP92_000795
- HPP92_024210
- HPP92_014399
- HPP92_015216
- HPP92_025458
- HPP92_009127
- HPP92_023850
- HPP92_008884
- HPP92_025460
- HPP92_000796
- HPP92_013832
- HPP92_018760
- HPP92_015226
- HPP92_000794
- HPP92_023866
- HPP92_017846
- HPP92_007358
- HPP92_023856
- HPP92_023849
- HPP92_015219
- HPP92_018978
- HPP92_008921
